Organism: Homo sapiens

Predicted complexes listed under this subunit:
- SHMT1, [this subunit] [hu.MAP3]
- [this subunit], BRCC3, ABRAXAS2, ABRAXAS1, C9orf85, BABAM1, BABAM2 [hu.MAP3]
- [this subunit], BRCC3, ABRAXAS2, ABRAXAS1, C9orf85, UIMC1, BABAM1, BABAM2 [hu.MAP3]
- [this subunit], BRCC3, ABRAXAS2, TNS3, ABRAXAS1, C9orf85, DEF6, BABAM1, BABAM2 [hu.MAP3]
- GMDS, PAGE4, FCHSD2, TNKS, [this subunit], BRCC3, ABRAXAS2, ABRAXAS1, C9orf85, UIMC1, TNKS2, BABAM1, BABAM2 [hu.MAP3]

Subunit: SHMT2